# Hormone signaling - Prionailurus viverrinus (fishing cat)
KEGG pathway pviv04081
Organism: Prionailurus viverrinus (fishing cat) (Eukaryotes > Animals > Mammals > Carnivora)
The steps and any description are KEGG's general ones. This genome's genes are matched to them by orthology.
Class: Environmental Information Processing > Signaling molecules and interaction

Interactions and regulation (reference wiring, genes placed by orthology):
- Key: -> activation, -| inhibition, => induced expression, =| repressed expression, --- binding, -+- dissociation, ..> indirect effect, -/- lost interaction, ... state change.
- TRH -> TRHR/125162123 [TRHR]
- TRHR/125162123 [TRHR] -> GNAQ group (GNAQ, GNA11, GNA14, GNA15, GNB1, GNB2, GNB3, GNB4, GNB5, GNG2, GNG3, GNG4, GNG5, GNG7, GNG8, GNG10, GNG11, GNG14, GNG12, GNGT1, GNGT2, 125176527 [GNG3])
- GNAQ group -> PLCB4 group (PLCB4, PLCB1, PLCB2, PLCB3)
- NPPA -> NPR1; NPR3
- NPR1 -> 3',5'-Cyclic GMP
- 3',5'-Cyclic GMP -> PRKG1/PRKG2
- NPR3 -> GNAI2 group (GNAI2, GNAI1, GNAI3, GNAO1, GNB1, GNB2, GNB3, GNB4, GNB5, GNG2, GNG3, GNG4, GNG5, GNG7, GNG8, GNG10, GNG11, GNG14, GNG12, GNGT1, GNGT2, 125176527 [GNG3])
- GNAI2 group -| ADCY1 group (ADCY1, ADCY2, ADCY3, ADCY4, ADCY5, ADCY6, ADCY7, ADCY8, ADCY9)
- ADCY1 group -> 3',5'-Cyclic AMP
- 3',5'-Cyclic AMP -> PRKACA/PRKACB
- Urodilatin -> NPR3; NPR1
- GHRH -> GHRHR
- GHRHR -> GNAS group (GNAS, GNB1, GNB2, GNB3, GNB4, GNB5, GNG2, GNG3, GNG4, GNG5, GNG7, GNG8, GNG10, GNG11, GNG14, GNG12, GNGT1, GNGT2, 125161530 [GNAS], 125176527 [GNG3])
- GNAS group -> ADCY1 group
- SST -> SSTR1 group (SSTR1, SSTR2, SSTR3, SSTR4, SSTR5)
- SSTR1 group -> GNAI2 group
- GNRH1/125163023 [GNRH] -> GNRHR
- GNRHR -> GNAQ group; GNAS group
- CRH group (CRH, UCN, UCN2, UCN3) -> CRHR1/CRHR2
- CRHR1/CRHR2 -> GNAQ group; GNAI2 group; GNAS group
- NPPB -> NPR1; NPR3
- NPPC -> NPR2; NPR3
- NPR2 -> 3',5'-Cyclic GMP
- L-Noradrenaline/L-Adrenaline -> ADRA1A/ADRA1B/ADRA1D; ADRA2A/ADRA2B/ADRA2C; ADRB1/ADRB2/ADRB3
- ADRB1/ADRB2/ADRB3 -> GNAS group; GNAI2 group
- ADRA2A/ADRA2B/ADRA2C -> GNAI2 group
- ADRA1A/ADRA1B/ADRA1D -> GNAQ group
- HCRT -> HCRTR1/HCRTR2
- HCRTR1/HCRTR2 -> GNAQ group; GNAS group
- PRLH -> PRLHR
- PRLHR -> GNAQ group; GNAI2 group
- AGT -> AGTR1; AGTR2
- AGTR2 -> GNAI2 group
- GNAI2 group -> NOS1
- AGTR1 -> GNAQ group
- HAMP -| SLC40A1
- Dopamine -> DRD1/DRD5; DRD2/DRD3/DRD4; the complex of DRD1 + DRD2
- DRD2/DRD3/DRD4 -> GNAI2 group
- DRD1/DRD5 -> GNAS group
- DRD1 -> GNAQ group
- DRD1 --- DRD2
- PMCH -> MCHR1/MCHR2
- MCHR1/MCHR2 -> GNAQ group; GNAI2 group
- OXT -> OXTR
- OXTR -> GNAQ group
- AVP -> AVPR1A/AVPR1B; AVPR2
- AVPR2 -> GNAQ group
- AVPR1A/AVPR1B -> GNAS group
- IGF1/IGF2 -> IGF1R
- IGF1R -> IRS1 group (IRS1, IRS2, IRS4, 125154378 [IRS3])
- IRS1 group -> PIK3CD group (PIK3CD, PIK3CB, PIK3CA, PIK3R2, PIK3R1, PIK3R3)
- INS -> INSR
- INSR -> IRS1 group
- GCG -> GCGR
- GCGR -> GNAS group; GNAQ group
- PENK/PDYN -> OPRD1 group (OPRD1, OPRK1, OPRM1, OPRL1)
- OPRD1 group -> GNAQ group; GNAI2 group
- TSHB/CGA -> TSHR
- TSHR -> GNAS group; GNAQ group
- GH1 -> GHR
- GHR -> JAK2
- JAK2 -> STAT5A/125158439 [STAT5B]
- beta-Endorphin -> OPRD1 group
- IAPP -> CALCR/RAMP2/RAMP3
- CALCR/RAMP2/RAMP3 -> GNAS group
- EPO -> EPOR
- EPOR -> JAK2
- GHRL -> GHSR
- GHSR -> GNAS group; GNAQ group
- CGA/125146636 [FSHB] -> FSHR
- FSHR -> GNAS group
- 3',5'-Cyclic AMP -> RAPGEF3/RAPGEF4
- LHB/CGA -> LHCGR
- LHCGR -> GNAS group; GNAQ group
- alpha-Melanotropin/beta-Melanotropin/gamma-Melanotropin -> MC2R/MC3R/MC4R
- MC2R/MC3R/MC4R -> GNAS group; GNAI2 group; GNAQ group
- Corticotropin -> MC2R/MC3R/MC4R
- GAST -> CCKBR
- CCKBR -> GNAQ group; GNA12 group (GNA12, GNA13, GNB1, GNB2, GNB3, GNB4, GNB5, GNG2, GNG3, GNG4, GNG5, GNG7, GNG8, GNG10, GNG11, GNG14, GNG12, GNGT1, GNGT2, 125176527 [GNG3])
- GNA12 group -> RHOA
- GUCA2B/GUCA2A -> GUCY2C
- GUCY2C -> 3',5'-Cyclic GMP
- CCK -> CCKAR/CCKBR
- CCKAR/CCKBR -> GNAQ group; GNA12 group
- GIP -> GIPR
- GIPR -> GNAS group
- PRL -> PRLR
- PRLR -> JAK2
- JAK2 -> STAT3/STAT5A/125158439 [STAT5B]
- Triiodothyronine -> THRA/THRB
- VIP -> VIPR1/VIPR2
- VIPR1/VIPR2 -> GNAS group; GNAI2 group; GNAQ group
- Glucagon-like peptide 1 -> GLP1R
- GLP1R -> GNAS group; GNAQ group
- 125146797 [CALC]/125176754 [CALC] -> CALCR
- CALCR -> GNAS group; GNAI2 group; GNAQ group
- Triiodothyronine -> ITGAV/ITGB3
- ITGAV/ITGB3 -> PLCB4 group; SRC
- Thyroxine -> ITGAV/ITGB3
- Calcitonin gene-related peptide 1/Calcitonin gene-related peptide 2 -> CALCR
- MLN -> MLNR
- AMH -> AMHR2
- AMHR2 -> SMAD1/SMAD5/SMAD9
- AMHR2 --- ACVR1/BMPR1A/BMPR1B
- SMAD1/SMAD5/SMAD9 -> SMAD4
- Estradiol-17beta -> ESR1/ESR2; GPER1
- GPER1 -> GNAS group
- ESR1/ESR2 -> SRC
- SRC -> PIK3CD group
- PTH -> PTH1R
- PTH1R -> GNAQ group; GNAS group
- PTHLH -> PTH1R
- ADIPOQ -> ADIPOR1/ADIPOR2
- ADIPOR1/ADIPOR2 -> APPL1
- APPL1 -> STK11
- LEP -> LEPR
- LEPR -> JAK2
- THPO -> MPL
- MPL -> JAK2

Genes:
- PIK3CD (125172980): phosphatidylinositol 4,5-bisphosphate 3-kinase catalytic subunit delta isoform isoform X1 [K00922; EC 2.7.1.153]
- PIK3CB (125174838): phosphatidylinositol 4,5-bisphosphate 3-kinase catalytic subunit beta isoform [K00922; EC 2.7.1.153]
- PIK3CA (125175184): phosphatidylinositol 4,5-bisphosphate 3-kinase catalytic subunit alpha isoform [K00922; EC 2.7.1.153]
- DIO1 (125172456): type I thyroxine 5'-deiodinase [K01562; EC 1.21.99.4]
- PIK3R2 (125150373): phosphatidylinositol 3-kinase regulatory subunit beta [K02649]
- PIK3R1 (125161995): phosphatidylinositol 3-kinase regulatory subunit alpha isoform X1 [K02649]
- PIK3R3 (125172124): phosphatidylinositol 3-kinase regulatory subunit gamma isoform X1 [K02649]
- ADRA1A (125164474): adrenergic receptor alpha-1A [K04135]
- ADRA1B (125170081): adrenergic receptor alpha-1B [K04136]
- ADRA1D (125162593): adrenergic receptor alpha-1D [K04137]
- ADRA2A (125148318): adrenergic receptor alpha-2A [K04138]
- ADRA2B (125163092): adrenergic receptor alpha-2B [K04139]
- ADRA2C (125159223): adrenergic receptor alpha-2C [K04140]
- ADRB1 (125147928): beta-1 adrenergic receptor [K04141]
- ADRB2 (125177252): beta-2 adrenergic receptor [K04142]
- ADRB3 (125164488): adrenergic receptor beta-3 [K04143]
- DRD1 (125168805): D(1A) dopamine receptor [K04144]
- DRD2 (125147028): D(2) dopamine receptor isoform X1 [K04145]
- DRD3 (125174774): dopamine receptor D3 [K04146]
- DRD4 (125176906): dopamine receptor D4 [K04147]
- AGTR1 (125175752): type-1 angiotensin II receptor [K04166]
- AGTR2 (125157416): angiotensin II receptor type 2 [K04167]
- CCKAR (125164106): cholecystokinin A receptor [K04194]
- CCKBR (125176224): cholecystokinin B receptor [K04195]
- MC2R (125149571): adrenocorticotropic hormone receptor [K04200]
- MC3R (125161758): melanocortin 3 receptor [K04201]
- MC4R (125149332): melanocortin 4 receptor [K04202]
- OPRD1 (125172976): delta-type opioid receptor [K04213]
- OPRK1 (125156395): kappa-type opioid receptor [K04214]
- OPRM1 (125165560): mu-type opioid receptor [K04215]
- OPRL1 (125161720): nociceptin receptor [K04216]
- SSTR1 (125167991): somatostatin receptor type 1 [K04217]
- SSTR2 (125151342): somatostatin receptor type 2 [K04218]
- SSTR3 (125170851): somatostatin receptor 3 [K04219]
- SSTR4 (125162728): somatostatin receptor 4 [K04220]
- SSTR5 (125154729): somatostatin receptor type 5 [K04221]
- AVPR1A (125171313): arginine vasopressin receptor 1A [K04226]
- AVPR1B (125155654): arginine vasopressin receptor 1B [K04227]
- AVPR2 (125159310): arginine vasopressin receptor 2 [K04228]
- OXTR (125160457): oxytocin receptor [K04229]
- HCRTR1 (125173372): hypocretin (orexin) receptor 1 [K04238]
- HCRTR2 (125166216): hypocretin (orexin) receptor 2 [K04239]
- GPER1 (125153998): G-protein coupled estrogen receptor 1 [K04246]
- FSHR (125162931): LOW QUALITY PROTEIN: follicle-stimulating hormone receptor [K04247]
- LHCGR (125161884): lutropin-choriogonadotropic hormone receptor isoform X1 [K04248]
- TSHR (125168242): thyrotropin receptor [K04249]
- GNRHR (125163633): gonadotropin-releasing hormone receptor [K04280]
- TRHR (125156615): thyrotropin-releasing hormone receptor [K04282]
- 125162123: thyrotropin-releasing hormone receptor [K04282]
- GHSR (125175551): growth hormone secretagogue receptor type 1 [K04284]
- PRLHR (125148446): prolactin releasing hormone receptor [K04314]
- MCHR1 (125171015): melanin-concentrating hormone receptor 1 [K04320]
- PRKACA (125160305): cAMP-dependent protein kinase catalytic subunit alpha isoform X1 [K04345; EC 2.7.11.11]
- PRKACB (125172461): cAMP-dependent protein kinase catalytic subunit beta isoform X1 [K04345; EC 2.7.11.11]
- GNA12 (125154113): guanine nucleotide-binding protein subunit alpha-12 [K04346]
- GNG14 (125152138): putative guanine nucleotide-binding protein G(I)/G(S)/G(O) subunit gamma-14 [K04347]
- GNG12 (125173040): guanine nucleotide-binding protein G(I)/G(S)/G(O) subunit gamma-12 [K04347]
- RAPGEF4 (125172826): rap guanine nucleotide exchange factor 4 isoform X1 [K04351]
- JAK2 (125150241): tyrosine-protein kinase JAK2 isoform X1 [K04447; EC 2.7.10.2]
- SMAD4 (125148629): mothers against decapentaplegic homolog 4 [K04501]
- RHOA (125151867): transforming protein RhoA [K04513]
- INS (125146894): insulin [K04526]
- INSR (125149652): insulin receptor isoform X1 [K04527; EC 2.7.10.1]
- GNAO1 (125152540): guanine nucleotide-binding protein G(o) subunit alpha isoform X1 [K04534]
- GNB1 (125174023): guanine nucleotide-binding protein G(I)/G(S)/G(T) subunit beta-1 [K04536]
- GNB2 (125153968): guanine nucleotide-binding protein G(I)/G(S)/G(T) subunit beta-2 [K04537]
- GNB4 (125174748): guanine nucleotide-binding protein subunit beta-4 [K04538]
- GNB5 (125168849): guanine nucleotide-binding protein subunit beta-5 [K04539]
- 125176527: guanine nucleotide-binding protein G(I)/G(S)/G(O) subunit gamma-3 [K04540]
- GNG3 (125177104): guanine nucleotide-binding protein G(I)/G(S)/G(O) subunit gamma-3 [K04540]
- GNG4 (125148085): guanine nucleotide-binding protein G(I)/G(S)/G(O) subunit gamma-4 [K04541]
- GNG5 (125173739): guanine nucleotide-binding protein G(I)/G(S)/G(O) subunit gamma-5 [K04542]
- GNG7 (125159625): guanine nucleotide-binding protein G(I)/G(S)/G(O) subunit gamma-7 [K04543]
- GNG8 (125153016): guanine nucleotide-binding protein G(I)/G(S)/G(O) subunit gamma-8 isoform X1 [K04544]
- GNG10 (125150994): guanine nucleotide-binding protein G(I)/G(S)/G(O) subunit gamma-10 [K04545]
- GNG11 (125160271): guanine nucleotide-binding protein G(I)/G(S)/G(O) subunit gamma-11 [K04546]
- GNGT1 (125160270): guanine nucleotide-binding protein G(T) subunit gamma-T1 [K04548]
- GNGT2 (125158487): guanine nucleotide-binding protein G(I)/G(S)/G(O) subunit gamma-T2 [K04549]
- CALCR (125160272): calcitonin receptor [K04576]
- CRHR1 (125151549): corticotropin-releasing factor receptor 1 [K04578]
- CRHR2 (125161280): corticotropin-releasing factor receptor 2 [K04579]
- GIPR (125153025): gastric inhibitory polypeptide receptor isoform X1 [K04580]
- GLP1R (125166311): glucagon-like peptide 1 receptor isoform X1 [K04581]
- GCGR (125151782): glucagon receptor [K04583]
- GHRHR (125160381): growth hormone releasing hormone receptor [K04584]
- PTH1R (125160715): parathyroid hormone receptor 1 [K04585]
- VIPR1 (125175723): vasoactive intestinal peptide receptor 1 [K04589]
- VIPR2 (125160192): vasoactive intestinal polypeptide receptor 2 isoform X1 [K04590]
- GNAI2 (125157897): guanine nucleotide-binding protein G(i) subunit alpha-2 [K04630]
- GNAI1 (125160707): guanine nucleotide-binding protein G(i) subunit alpha-1 isoform X1 [K04630]
- GNAI3 (125171553): guanine nucleotide-binding protein G(i) subunit alpha-3 [K04630]
- 125161530: neuroendocrine secretory protein 55 [K04632]
- GNAS (125161813): guanine nucleotide-binding protein G(s) subunit alpha isoforms XLas isoform X1 [K04632]
- GNAQ (125150317): guanine nucleotide-binding protein G(q) subunit alpha [K04634]
- GNA11 (125155799): guanine nucleotide-binding protein subunit alpha-11 [K04635]
- GNA14 (125150695): guanine nucleotide-binding protein subunit alpha-14 isoform X1 [K04636]
- GNA15 (125155794): guanine nucleotide-binding protein subunit alpha-15 [K04637]
- GNA13 (125151400): guanine nucleotide-binding protein subunit alpha-13 isoform X1 [K04639]
- AMH (125160766): muellerian-inhibiting factor [K04665]
- AMHR2 (125169759): anti-Muellerian hormone type-2 receptor isoform X1 [K04672; EC 2.7.11.30]
- BMPR1A (125147429): bone morphogenetic protein receptor type-1A [K04673; EC 2.7.11.30]
- ACVR1 (125173449): activin receptor type-1 [K04675; EC 2.7.11.30]
- SMAD1 (125164090): mothers against decapentaplegic homolog 1 [K04676]
- STAT3 (125158440): signal transducer and activator of transcription 3 isoform X1 [K04692]
- MCHR2 (125166790): melanin-concentrating hormone receptor 2 [K05054]
- LEPR (125173955): leptin receptor [K05062]
- EPOR (125160158): erythropoietin receptor isoform X1 [K05079]
- GHR (125170240): growth hormone receptor isoform X1 [K05080]
- PRLR (125176303): prolactin receptor [K05081]
- MPL (125173854): thrombopoietin receptor [K05082]
- IGF1R (125167768): insulin-like growth factor 1 receptor isoform X1 [K05087; EC 2.7.10.1]
- CCK (125174595): cholecystokinin [K05226]
- POMC (125162078): pro-opiomelanocortin [K05228]
- PMCH (125171327): pro-melanin-concentrating hormone [K05229]
- SST (125175740): somatostatin [K05237]
- AVP (125162167): arginine vasopressin [K05242]
- OXT (125162526): oxytocin-neurophysin 1 [K05243]
- HCRT (125158442): hypocretin (orexin) neuropeptide [K05246]
- 125146636: follitropin subunit beta [K05250]
- TSHB (125172765): thyrotropin subunit beta [K05251]
- 125163023: gonadotropin-releasing hormone [K05252]
- GNRH1 (125164541): gonadotropin-releasing hormone [K05252]
- TRH (125154362): thyrotropin-releasing hormone [K05253]
- GHRL (125150980): appetite-regulating hormone isoform X1 [K05254]
- CRH (125156479): corticoliberin [K05256]
- UCN2 (125160779): urocortin 2/3 [K05257]
- UCN3 (125169531): urocortin 2/3 [K05257]
- GIP (125158696): gastric inhibitory polypeptide [K05258]
- GCG (125173596): pro-glucagon isoform X1 [K05259]
- GHRH (125163032): growth hormone-releasing hormone [K05260]
- PTH (125176086): parathyroid hormone [K05261]
- VIP (125166267): VIP peptides [K05264]
- MLN (125166187): motilin [K05265]
- MLNR (125163508): motilin receptor [K05266]
- PRLH (125158881): prolactin-releasing peptide [K05269]
- LEP (125160114): leptin [K05424]
- EPO (125153971): LOW QUALITY PROTEIN: erythropoietin [K05437]
- GH1 (125151566): somatotropin [K05438]
- PRL (125165886): prolactin [K05439]
- IGF1 (125171123): insulin-like growth factor I isoform X1 [K05459]
- THRA (125158445): thyroid hormone receptor alpha [K05547]
- SRC (125162234): proto-oncogene tyrosine-protein kinase Src [K05704; EC 2.7.10.2]
- DRD5 (125163321): D(1B) dopamine receptor [K05840]
- PLCB4 (125162218): 1-phosphatidylinositol 4,5-bisphosphate phosphodiesterase beta-4 isoform X1 [K05858; EC 3.1.4.11]
- PLCB1 (125162435): 1-phosphatidylinositol 4,5-bisphosphate phosphodiesterase beta-1 isoform X1 [K05858; EC 3.1.4.11]
- PLCB2 (125167322): 1-phosphatidylinositol 4,5-bisphosphate phosphodiesterase beta-2 isoform X1 [K05858; EC 3.1.4.11]
- PLCB3 (125177240): 1-phosphatidylinositol 4,5-bisphosphate phosphodiesterase beta-3 isoform X1 [K05858; EC 3.1.4.11]
- ITGAV (125172290): integrin alpha-V isoform X1 [K06487]
- ITGB3 (125152049): integrin beta-3 [K06493]
- THPO (125174575): thrombopoietin [K06854]
- IRS2 (125171008): insulin receptor substrate 2 [K07187]
- ADIPOQ (125175363): adiponectin [K07296]
- ADIPOR1 (125155524): adiponectin receptor [K07297]
- ADIPOR2 (125170249): adiponectin receptor [K07297]
- STK11 (125159722): serine/threonine-protein kinase STK11 isoform X1 [K07298; EC 2.7.11.1]
- PRKG1 (125147777): cGMP-dependent protein kinase 1 isoform X1 [K07376; EC 2.7.11.12]
- GNB3 (125169798): guanine nucleotide-binding protein G(I)/G(S)/G(T) subunit beta-3 isoform X1 [K07825]
- GNG2 (125167801): guanine nucleotide-binding protein G(I)/G(S)/G(O) subunit gamma-2 [K07826]
- RAPGEF3 (125169634): rap guanine nucleotide exchange factor 3 isoform X1 [K08014]
- IAPP (125171253): islet amyloid polypeptide [K08039]
- ADCY1 (125160918): adenylate cyclase type 1 [K08041; EC 4.6.1.1]
- ADCY2 (125170902): adenylate cyclase type 2 isoform X1 [K08042; EC 4.6.1.1]
- ADCY3 (125162135): adenylate cyclase type 3 isoform X1 [K08043; EC 4.6.1.1]
- ADCY4 (125167442): adenylate cyclase type 4 isoform X1 [K08044; EC 4.6.1.1]
- ADCY5 (125174584): adenylate cyclase type 5 [K08045; EC 4.6.1.1]
- ADCY6 (125171196): adenylate cyclase type 6 isoform X1 [K08046; EC 4.6.1.1]
- ADCY7 (125153013): adenylate cyclase type 7 isoform X1 [K08047; EC 4.6.1.1]
- ADCY8 (125156381): adenylate cyclase type 8 [K08048; EC 4.6.1.1]
- ADCY9 (125154541): adenylate cyclase type 9 [K08049; EC 4.6.1.1]
- SLC16A10 (125166568): monocarboxylate transporter 10 [K08187]
- SLC16A2 (125159667): monocarboxylate transporter 8 isoform X1 [K08231]
- THRB (125174704): thyroid hormone receptor beta [K08362]
- RAMP2 (125158708): receptor activity modifying protein 2 [K08448]
- RAMP3 (125161203): receptor activity modifying protein 3 [K08449]
- LHB (125153004): lutropin subunit beta [K08521]
- CGA (125166053): glycoprotein hormones alpha chain [K08522]
- ESR1 (125166385): estrogen receptor isoform X1 [K08550]
- ESR2 (125169050): estrogen receptor beta isoform X1 [K08551]
- APPL1 (125160491): DCC-interacting protein 13-alpha isoform X1 [K08733]
- SLCO1C1 (125170163): solute carrier organic anion transporter family member 1C1 isoform X1 [K08747]
- AGT (125148153): angiotensinogen [K09821]
- STAT5A (125158438): signal transducer and activator of transcription 5A [K11223]
- 125158439: signal transducer and activator of transcription 5B isoform X1 [K11224]
- GUCY2C (125169966): guanylyl cyclase C isoform X1 [K12320; EC 4.6.1.2]
- NPR1 (125155033): atrial natriuretic peptide receptor 1 isoform X1 [K12323; EC 4.6.1.2]
- NPR2 (125150004): atrial natriuretic peptide receptor 2 isoform X1 [K12324; EC 4.6.1.2]
- NPR3 (125175756): atrial natriuretic peptide clearance receptor [K12325]
- 125146797: calcitonin-like isoform X1 [K12332]
- 125176754: calcitonin isoform X1 [K12332]
- NPPA (125171797): natriuretic peptides A [K12334]
- NPPB (125174073): natriuretic peptide B [K12335]
- NPPC (125173379): natriuretic peptide C [K12336]
- NOS1 (125149674): nitric-oxide synthase, brain [K13240; EC 1.14.13.39]
- BMPR1B (125164655): bone morphogenetic protein receptor type-1B [K13578; EC 2.7.11.30]
- GAST (125158392): gastrin [K13768]
- IGF2 (125146892): insulin-like growth factor II isoform X1 [K13769]
- SLC40A1 (125172844): solute carrier family 40 member 1 [K14685]
- HEPHL1 (125146958): hephaestin [K14735; EC 1.16.3.1]
- HEPH (125157342): hephaestin [K14735; EC 1.16.3.1]
- PDYN (125163068): proenkephalin-B [K15840]
- IRS1 (125172805): insulin receptor substrate 1 [K16172]
- SMAD5 (125168869): mothers against decapentaplegic homolog 5 [K16790]
- SMAD9 (125175063): mothers against decapentaplegic homolog 9 isoform X1 [K16791]
- 125154378: insulin receptor substrate 3 [K17445]
- IRS4 (125156854): insulin receptor substrate 4 [K17446]
- DIO2 (125167172): type II thyroxine 5'-deiodinase [K17904; EC 1.21.99.4]
- PENK (125156043): proenkephalin-A [K18832]
- PRKG2 (125163996): cGMP-dependent protein kinase 2 isoform X1 [K19477; EC 2.7.11.12]
- PTHLH (125170732): parathyroid hormone-related hormone [K22608]
- HAMP (125153618): hepcidin [K23106]
- UCN (125161876): urocortin [K23142]
- GUCA2B (125171819): guanylate cyclase activator 2 [K25556]
- GUCA2A (125173867): guanylate cyclase activator 2 [K25556]
